Pathway: Porphyrin metabolism - Capnocytophaga canis
KEGG pathway cacs00860
Organism: Capnocytophaga canis (Prokaryotes > Bacteria > Bacteroidota > Capnocytophaga)
The steps and any description are KEGG's general ones. This genome's genes are matched to them by orthology.
Only part of this genome's gene assignments is listed here.
Class: Metabolism > Metabolism of cofactors and vitamins

Porphyrins are a group of chemical compounds with the backbone ring structure consisting of four linked pyrrole units. Metal complexes of porphyrins, as well as those of corrinoids with the one-carbon shorter ring structure, play important biological roles. They include iron-containing heme, magnesium-containing chlorophyll, nickel-containing coenzyme F430 and cobalt-containing cobamide (such as vitamin B12 coenzyme) as shown in this map.

## Reactions
L-Glutamate => L-Glutamyl-tRNA(Glu). tRNA(Glu) + L-Glutamate + ATP <=> L-Glutamyl-tRNA(Glu) + Diphosphate + AMP (R05578, EC 6.1.1.17). Catalysed by glutamyl-tRNA synthetase: gltX (ACF3OB_08715).
L-Glutamyl-tRNA(Glu) => (S)-4-Amino-5-oxopentanoate. L-Glutamyl-tRNA(Glu) + NADPH + H+ <=> (S)-4-Amino-5-oxopentanoate + tRNA(Glu) + NADP+ (R04109, EC 1.2.1.70). Catalysed by glutamyl-tRNA reductase: hemA (ACF3OB_03690).
